A KEGG organism pathway
Organism: Streptomyces rectiverticillatus (Prokaryotes > Bacteria > Actinomycetota > Streptomyces)
Projected from a reference pathway through KEGG orthologs, so not all of it need apply to this organism.

Genes:
FGW37_31635: aminotransferase class I/II-fold pyridoxal phosphate-dependent enzyme [K00654; EC 2.3.1.50]
FGW37_31860: hypothetical protein [K01481; EC 3.5.3.15]
hutH (FGW37_20655): histidine ammonia-lyase [K01745; EC 4.3.1.3]

The pathway described above: Cornified envelope formation - Streptomyces rectiverticillatus
KEGG pathway srk04382
Class: Organismal Systems > Development and regeneration
